Gut microbiome atlas model msp_1422: Lipoic acid metabolism
Organism: unclassified Ruminococcaceae (metagenomic species pangenome msp_1422)
3 reactions.
The model file names no subsystems; reactions are grouped by the subsystem or pathway that their identifiers have in BiGG, VMH, KEGG or MetaCyc, so a group may be only a fragment of its pathway.

- ATP + H+ + Lipoate <-> PPi + Lipoyl-AMP in the cytosol. ATP:lipoate adenylyltransferase (EC 2.7.7.63), no gene assigned.
- Lipoyl-AMP + Apoprotein -> AMP + H+ + Protein N6-(lipoyl)lysine in the cytosol. rxn07585 (EC 2.7.7.63), no gene assigned.
- 2 S-Adenosyl-L-methionine + 2 S + Protein N6-(octanoyl)lysine -> 2 L-Methionine + 2 5'-Deoxyadenosine + Protein N6-(lipoyl)lysine in the cytosol. protein N6-(octanoyl)lysine:sulfur sulfurtransferase (EC 2.8.1.8), no gene assigned.